# Pantothenate and CoA biosynthesis - Sporosarcina psychrophila
KEGG pathway spsy00770
Organism: Sporosarcina psychrophila (Prokaryotes > Bacteria > Bacilli > Sporosarcina)
The steps and any description are KEGG's general ones. This genome's genes are matched to them by orthology.
Class: Metabolism > Metabolism of cofactors and vitamins

Pantothenate biosynthesis, valine/L-aspartate => pantothenate (module M00119, complete in this genome):
Step 1: L-Valine <=> 3-Methyl-2-oxobutanoic acid. L-Valine + 2-Oxoglutarate <=> 3-Methyl-2-oxobutanoic acid + L-Glutamate (R01214, EC 2.6.1.42). Catalysed by branched-chain amino acid aminotransferase: AZE41_06275.
Step 2: 3-Methyl-2-oxobutanoic acid => 2-Dehydropantoate. 5,10-Methylenetetrahydrofolate + 3-Methyl-2-oxobutanoic acid + H2O <=> Tetrahydrofolate + 2-Dehydropantoate (R01226, EC 2.1.2.11). Catalysed by 3-methyl-2-oxobutanoate hydroxymethyltransferase: AZE41_13400.
Step 3: 2-Dehydropantoate <=> (R)-Pantoate. (R)-Pantoate + NADP+ <=> 2-Dehydropantoate + NADPH + H+ (R02472, EC 1.1.1.169). Catalysed by 2-dehydropantoate 2-reductase: AZE41_07120, AZE41_11405, AZE41_16075.
Step 4: New starting compound: L-Aspartate => beta-Alanine. L-Aspartate <=> beta-Alanine + CO2 (R00489, EC 4.1.1.11). Catalysed by aspartate 1-decarboxylase: AZE41_13390.
Step 5: (R)-Pantoate + beta-Alanine => Pantothenate. ATP + (R)-Pantoate + beta-Alanine <=> AMP + Diphosphate + Pantothenate (R02473, EC 6.3.2.1). Catalysed by pantoate--beta-alanine ligase: AZE41_13395.

Coenzyme A biosynthesis, pantothenate => CoA (module M00120, complete in this genome):
Step 1: Pantothenate => D-4'-Phosphopantothenate. ATP + Pantothenate <=> ADP + D-4'-Phosphopantothenate (R03018, EC 2.7.1.33). Catalysed by type III pantothenate kinase: AZE41_21600.
Step 2: D-4'-Phosphopantothenate => (R)-4'-Phosphopantothenoyl-L-cysteine. CTP + D-4'-Phosphopantothenate + L-Cysteine <=> CMP + Diphosphate + (R)-4'-Phosphopantothenoyl-L-cysteine (R04231, EC 6.3.2.5). Catalysed by phosphopantothenoylcysteine decarboxylase / phosphopantothenate---cysteine ligase: AZE41_15790.
Step 3: (R)-4'-Phosphopantothenoyl-L-cysteine => Pantetheine 4'-phosphate. (R)-4'-Phosphopantothenoyl-L-cysteine <=> Pantetheine 4'-phosphate + CO2 (R03269, EC 4.1.1.36). Catalysed by phosphopantothenoylcysteine decarboxylase / phosphopantothenate---cysteine ligase: AZE41_15790.
Step 4: Pantetheine 4'-phosphate <=> Dephospho-CoA. ATP + Pantetheine 4'-phosphate <=> Diphosphate + Dephospho-CoA (R03035, EC 2.7.7.3). Catalysed by pantetheine-phosphate adenylyltransferase: coaD (AZE41_16125).
Step 5: Dephospho-CoA => CoA. ATP + Dephospho-CoA <=> ADP + CoA (R00130, EC 2.7.1.24). Catalysed by dephospho-CoA kinase: AZE41_07755.

Pyrimidine degradation, uracil => beta-alanine, thymine => 3-aminoisobutanoate (module M00046, complete in this genome):
Step 1: Uracil <=> 5,6-Dihydrouracil. 5,6-Dihydrouracil + NAD+ <=> Uracil + NADH + H+ (R00977, EC 1.3.1.1). Catalysed by dihydropyrimidine dehydrogenase (NAD+) subunit PreT: AZE41_14360; dihydropyrimidine dehydrogenase (NAD+) subunit PreA: AZE41_14355.
Step 2: 5,6-Dihydrouracil => 3-Ureidopropionate. 5,6-Dihydrouracil + H2O <=> 3-Ureidopropionate (R02269, EC 3.5.2.2). Catalysed by dihydropyrimidinase: AZE41_14365.
Step 3: 3-Ureidopropionate => beta-Alanine. 3-Ureidopropionate + H2O <=> beta-Alanine + CO2 + Ammonia (R00905, EC 3.5.1.6). Catalysed by beta-ureidopropionase / N-carbamoyl-L-amino-acid hydrolase: AZE41_01160, AZE41_14370, AZE41_18930.
Step 4: New starting compound: Thymine => (R)-5,6-Dihydrothymine. (R)-5,6-Dihydrothymine + NAD+ <=> Thymine + NADH + H+ (R11026, EC 1.3.1.1). Catalysed by dihydropyrimidine dehydrogenase (NAD+) subunit PreT: AZE41_14360; dihydropyrimidine dehydrogenase (NAD+) subunit PreA: AZE41_14355.
Step 5: (R)-5,6-Dihydrothymine => (R)-3-Ureidoisobutyrate. (R)-5,6-Dihydrothymine + H2O <=> (R)-3-Ureidoisobutyrate (R03055, EC 3.5.2.2). Catalysed by dihydropyrimidinase: AZE41_14365.
Step 6: (R)-3-Ureidoisobutyrate => (R)-3-Amino-2-methylpropanoate. (R)-3-Ureidoisobutyrate + H2O <=> (R)-3-Amino-2-methylpropanoate + CO2 + Ammonia (R04666, EC 3.5.1.6). Catalysed by beta-ureidopropionase / N-carbamoyl-L-amino-acid hydrolase: AZE41_01160, AZE41_14370, AZE41_18930.

Further reactions:
  3-Aminopropanal => beta-Alanine. 3-Aminopropanal + NAD+ + H2O <=> beta-Alanine + NADH + H+ (R00904, EC 1.2.1.3). Catalysed by aldehyde dehydrogenase (NAD+): AZE41_14080, AZE41_16535, AZE41_18795.
  CoA + Apo-[acyl-carrier protein] => Acyl-carrier protein + Adenosine 3',5'-bisphosphate. CoA + Apo-[acyl-carrier protein] <=> Adenosine 3',5'-bisphosphate + Acyl-carrier protein (R01625, EC 2.7.8.7). Catalysed by holo-[acyl-carrier protein] synthase: AZE41_02580.
  Pyruvate => (S)-2-Acetolactate. (S)-2-Acetolactate + CO2 <=> 2 Pyruvate (R00226, EC 2.2.1.6). Catalysed by acetolactate synthase I/II/III large subunit: AZE41_17905, AZE41_18105; acetolactate synthase I/III small subunit: AZE41_17900.
  (S)-2-Acetolactate => (R)-2,3-Dihydroxy-3-methylbutanoate. (R)-2,3-Dihydroxy-3-methylbutanoate + NADP+ <=> (S)-2-Acetolactate + NADPH + H+ (R04439, EC 1.1.1.86). Catalysed by ketol-acid reductoisomerase: AZE41_17895.
  (R)-2,3-Dihydroxy-3-methylbutanoate => 3-Methyl-2-oxobutanoic acid. (R)-2,3-Dihydroxy-3-methylbutanoate <=> 3-Methyl-2-oxobutanoic acid + H2O (R04441, EC 4.2.1.9). Catalysed by dihydroxy-acid dehydratase: AZE41_17915.
  Pantetheine => Pantetheine 4'-phosphate. ATP + Pantetheine <=> ADP + Pantetheine 4'-phosphate (R02971, EC 2.7.1.33). Catalysed by type III pantothenate kinase: AZE41_21600.
  N-((R)-Pantothenoyl)-L-cysteine => (R)-4'-Phosphopantothenoyl-L-cysteine. ATP + N-((R)-Pantothenoyl)-L-cysteine <=> ADP + (R)-4'-Phosphopantothenoyl-L-cysteine (R04391, EC 2.7.1.33). Catalysed by type III pantothenate kinase: AZE41_21600.

Modules complete in this genome:
  Valine/isoleucine biosynthesis, pyruvate => valine / 2-oxobutanoate => isoleucine (M00019)
  Pyrimidine degradation, uracil => beta-alanine, thymine => 3-aminoisobutanoate (M00046)
  Pantothenate biosynthesis, valine/L-aspartate => pantothenate (M00119)
  Coenzyme A biosynthesis, pantothenate => CoA (M00120)
